LPS lipid A biosynthesis in Moorena bouillonii PNG

Class: Bacterial outer membrane biogenesis. Proteins placed by automatic annotation (unreviewed entries).

Member: glucosamine-1-phosphate N-acetyltransferase (EC 2.3.1.157); UDP-N-acetylglucosamine diphosphorylase (EC 2.7.7.23). Genes: glmU (BJP37_27755, A0A1U7N8H2)
  alpha-D-glucosamine 1-phosphate + acetyl-CoA = N-acetyl-alpha-D-glucosamine 1-phosphate + CoA + H(+) [RHEA:13725]
  N-acetyl-alpha-D-glucosamine 1-phosphate + UTP + H(+) = UDP-N-acetyl-alpha-D-glucosamine + diphosphate [RHEA:13509]
Member: UDP-3-O-(3-hydroxymyristoyl)glucosamine N-acyltransferase (EC 2.3.1.191). Genes: lpxD (BJP37_02260, A0A1U7MWC8)
  a UDP-3-O-[(3R)-3-hydroxyacyl]-alpha-D-glucosamine + a (3R)-hydroxyacyl-[ACP] = a UDP-2-N,3-O-bis[(3R)-3-hydroxyacyl]-alpha-D-glucosamine + holo-[ACP] + H(+) [RHEA:53836]
